Pathway: Pentose phosphate pathway - Moraxella nasicaprae
KEGG pathway mnc00030
Organism: Moraxella nasicaprae (Prokaryotes > Bacteria > other Gammaproteobacteria > Moraxella)
The steps and any description are KEGG's general ones. This genome's genes are matched to them by orthology.
Class: Metabolism > Carbohydrate metabolism

The pentose phosphate pathway is a process of glucose turnover that produces NADPH as reducing equivalents and pentoses as essential parts of nucleotides. There are two different phases in the pathway. One is irreversible oxidative phase in which glucose-6P is converted to ribulose-5P by oxidative decarboxylation, and NADPH is generated. The other is reversible non-oxidative phase in which phosphorylated sugars are interconverted to generate xylulose-5P, ribulose-5P, and ribose-5P. Phosphoribosyl pyrophosphate (PRPP) formed from ribose-5P is an activated compound used in the biosynthesis of histidine and purine/pyrimidine nucleotides. This pathway map also shows the Entner-Doudoroff pathway where 6-P-gluconate is dehydrated and then cleaved into pyruvate and glyceraldehyde-3P.

Pentose phosphate pathway (Pentose phosphate cycle) (module M00004, partly present):
(1) beta-D-Glucose 6-phosphate => D-Glucono-1,5-lactone 6-phosphate. Reaction R02736 or R10907. No gene is listed for this step.
(2) D-Glucono-1,5-lactone 6-phosphate => 6-Phospho-D-gluconate. Reaction R02035. No gene is listed for this step.
(3) 6-Phospho-D-gluconate => D-Ribulose 5-phosphate. Reaction R01528 or R10221. No gene is listed for this step.
(4) D-Ribulose 5-phosphate <=> D-Xylulose 5-phosphate (R01529, EC 5.1.3.1). Catalysed by ribulose-phosphate 3-epimerase: rpe (LU297_09460).
(5) From the product of step 3: D-Ribulose 5-phosphate <=> D-Ribose 5-phosphate. D-Ribose 5-phosphate <=> D-Ribulose 5-phosphate (R01056, EC 5.3.1.6). Catalysed by ribose 5-phosphate isomerase A: rpiA (LU297_00545).
(6) D-Ribose 5-phosphate + D-Xylulose 5-phosphate <=> Sedoheptulose 7-phosphate + D-Glyceraldehyde 3-phosphate. Sedoheptulose 7-phosphate + D-Glyceraldehyde 3-phosphate <=> D-Ribose 5-phosphate + D-Xylulose 5-phosphate (R01641, EC 2.2.1.1). Catalysed by transketolase: tkt (LU297_07245).
(7) Sedoheptulose 7-phosphate + D-Glyceraldehyde 3-phosphate <=> D-Erythrose 4-phosphate + D-Fructose 6-phosphate. Reaction R08575. No gene is listed for this step.
(8) D-Erythrose 4-phosphate + D-Xylulose 5-phosphate <=> D-Fructose 6-phosphate + D-Glyceraldehyde 3-phosphate. D-Fructose 6-phosphate + D-Glyceraldehyde 3-phosphate <=> D-Erythrose 4-phosphate + D-Xylulose 5-phosphate (R01067, EC 2.2.1.1). Catalysed by transketolase: tkt.
(9) D-Fructose 6-phosphate <=> alpha-D-Glucose 6-phosphate. alpha-D-Glucose 6-phosphate <=> D-Fructose 6-phosphate (R13199, EC 5.3.1.9). Catalysed by glucose-6-phosphate isomerase: pgi (LU297_05680).
(10) alpha-D-Glucose 6-phosphate <=> beta-D-Glucose 6-phosphate (R02739, EC 5.3.1.9). Catalysed by glucose-6-phosphate isomerase: pgi.

Further reactions:
- D-Fructose 1,6-bisphosphate <=> D-Glyceraldehyde 3-phosphate. D-Fructose 1,6-bisphosphate <=> Glycerone phosphate + D-Glyceraldehyde 3-phosphate (R01068, EC 4.1.2.13). Catalysed by fructose-bisphosphate aldolase, class II: fba (LU297_09605).
- D-Ribose 5-phosphate <=> 5-Phospho-alpha-D-ribose 1-diphosphate. ATP + D-Ribose 5-phosphate <=> AMP + 5-Phospho-alpha-D-ribose 1-diphosphate (R01049, EC 2.7.6.1). Catalysed by ribose-phosphate pyrophosphokinase: LU297_06180.
- D-Fructose 1,6-bisphosphate => D-Fructose 6-phosphate. D-Fructose 1,6-bisphosphate + H2O <=> D-Fructose 6-phosphate + Orthophosphate (R00762, EC 3.1.3.11). Catalysed by fructose-1,6-bisphosphatase I: LU297_06475.
- alpha-D-Glucose 6-phosphate <=> beta-D-Fructose 6-phosphate (R02740, EC 5.3.1.9). Catalysed by glucose-6-phosphate isomerase: pgi.

Modules complete in this genome:
- PRPP biosynthesis, ribose-5P => PRPP (M00005)
